A KEGG organism pathway
Organism: Nitrosopumilus adriaticus (Prokaryotes > Archaea > Nitrososphaerota > Nitrosopumilus)
Derived from the reference map by orthology, which does not show that the pathway is active here.

Reaction sequence 1
(1) Sulfate <=> Adenylyl sulfate. ATP + Sulfate <=> Diphosphate + Adenylyl sulfate (R00529, EC 2.7.7.4). Catalysed by sulfate adenylyltransferase: sat (NADRNF5_0017).
(2) Adenylyl sulfate => 3'-Phosphoadenylyl sulfate. ATP + Adenylyl sulfate <=> ADP + 3'-Phosphoadenylyl sulfate (R00509, EC 2.7.1.25). Catalysed by adenylylsulfate kinase: cysC (NADRNF5_0044).
(3) 3'-Phosphoadenylyl sulfate => Sulfite. Thioredoxin + 3'-Phosphoadenylyl sulfate <=> Thioredoxin disulfide + Sulfite + Adenosine 3',5'-bisphosphate (R02021, EC 1.8.4.8). Catalysed by phosphoadenosine phosphosulfate reductase: cysH (NADRNF5_0018).
(4) Sulfite <=> Hydrogen sulfide. Hydrogen sulfide + 6 Oxidized ferredoxin + 3 H2O <=> Sulfite + 6 Reduced ferredoxin + 6 H+ (R00859, EC 1.8.7.1). Catalysed by sulfite reductase (ferredoxin): sir (NADRNF5_1473).

Further reactions
* O-Acetyl-L-serine + Hydrogen sulfide => L-Cysteine. O-Acetyl-L-serine + Hydrogen sulfide <=> L-Cysteine + Acetate (R00897, EC 2.5.1.47). Catalysed by cysteine synthase: NADRNF5_0375.
* 3'-Phosphoadenylyl sulfate => Adenylyl sulfate. 3'-Phosphoadenylyl sulfate + H2O <=> Adenylyl sulfate + Orthophosphate (R00508, EC 3.1.3.7). Catalysed by 3'(2'), 5'-bisphosphate nucleotidase: NADRNF5_0043.
* Hydrogen sulfide => Polysulfide. n Hydrogen sulfide + n Quinone <=> Polysulfide + n Hydroquinone (R10152, EC 1.8.5.4). Catalysed by sulfide:quinone oxidoreductase: NADRNF5_0082.
* Thiosulfate => Sulfite. Thiosulfate + Cyanide ion <=> Sulfite + Thiocyanate (R01931, EC 2.8.1.1). Catalysed by thiosulfate/3-mercaptopyruvate sulfurtransferase: NADRNF5_0182, NADRNF5_1472, NADRNF5_1733, NADRNF5_1736.

Other genes on the map
* NADRNF5_0671: Aliphatic sulfonate ABC transporter substrate-binding protein [K15553]
* NADRNF5_0673: Binding-protein-dependent transporter inner membrane component [K15554]
* NADRNF5_0672: hypothetical protein [K15555; EC 7.6.2.14]

Name of this pathway: Sulfur metabolism - Nitrosopumilus adriaticus
KEGG pathway nin00920
Class: Metabolism > Energy metabolism

Sulfur is an essential element for life and the metabolism of organic sulfur compounds plays an important role in the global sulfur cycle. Sulfur occurs in various oxidation states ranging from +6 in sulfate to -2 in sulfide (H2S). Sulfate reduction can occur in both an energy consuming assimilatory pathway and an energy producing dissimilatory pathway. The assimilatory pathway, which is found in a wide range of organisms, produces reduced sulfur compounds for the biosynthesis of S-containing amino acids and does not lead to direct excretion of sulfide. In the dissimilatory pathway, which is restricted to obligatory anaerobic bacterial and archaeal lineages, sulfate (or sulfur) is the terminal electron acceptor of the respiratory chain producing large quantities of inorganic sulfide. Both pathways start from the activation of sulfate by reaction with ATP to form adenylyl sulfate (APS). In the assimilatory pathway APS is converted to 3'-phosphoadenylyl sulfate (PAPS) and then reduced to sulfite, and sulfite is further reduced to sulfide by the assimilatory sulfite reductase. In the dissimilatory pathway APS is directly reduced to sulfite, and sulfite is further reduced to sulfide by the dissimilatory sulfite reductase. The capacity for oxidation of sulfur is quite widespread among bacteria and archaea, comprising phototrophs and chemolithoautotrophs. The SOX (sulfur-oxidation) system is a well-known sulfur oxidation pathway and is found in both photosynthetic and non-photosynthetic sulfur-oxidizing bacteria. Green sulfur bacteria and purple sulfur bacteria carry out anoxygenic photosynthesis with reduced sulfur compounds such as sulfide and elemental sulfur, as well as thiosulfate (in some species with the SOX system), as the electron donor for photoautotrophic growth. In some chemolithoautotrophic sulfur oxidizers (such as Thiobacillus denitrificans), it has been suggested that dissimilatory sulfur reduction enzymes operate in the reverse direction, forming a sulfur oxidation pathway from sulfite to APS and then to sulfate.

Modules complete in this genome
* Assimilatory sulfate reduction, sulfate => H2S (M00176)
